Organism: Maribacter vaceletii. Proteins placed by automatic annotation (unreviewed entries).

Sub-pathway: L-histidine from 5-phospho-alpha-D-ribose 1-diphosphate
Step 1 of 9: ATP phosphoribosyltransferase (EC 2.4.2.17). Genes: hisG (CLV91_1667, A0A495E7N3)
  1-(5-phospho-beta-D-ribosyl)-ATP + diphosphate = 5-phospho-alpha-D-ribose 1-diphosphate + ATP [RHEA:18473]
Step 3 of 9: phosphoribosyl-AMP cyclohydrolase (EC 3.5.4.19); phosphoribosyl-ATP diphosphatase (EC 3.6.1.31). Genes: hisI (CLV91_1677, A0A495E7P5)
  1-(5-phospho-beta-D-ribosyl)-5'-AMP + H2O = 1-(5-phospho-beta-D-ribosyl)-5-[(5-phospho-beta-D-ribosylamino)methylideneamino]imidazole-4-carboxamide [RHEA:20049]
  1-(5-phospho-beta-D-ribosyl)-ATP + H2O = 1-(5-phospho-beta-D-ribosyl)-5'-AMP + diphosphate + H(+) [RHEA:22828]
Step 4 of 9: 1-(5-phosphoribosyl)-5-[(5-phosphoribosylamino)methylideneamino]imidazole-4-carboxamide isomerase (EC 5.3.1.16). Genes: hisA (CLV91_1674, A0A495E7P1)
  1-(5-phospho-beta-D-ribosyl)-5-[(5-phospho-beta-D-ribosylamino)methylideneamino]imidazole-4-carboxamide = 5-[(5-phospho-1-deoxy-D-ribulos-1-ylimino)methylamino]-1-(5-phospho-beta-D-ribosyl)imidazole-4-carboxamide [RHEA:15469]
Step 5 of 9: imidazole glycerol-phosphate synthase (EC 4.3.2.10). Genes: hisF (CLV91_1675, A0A495E8Z6)
  5-[(5-phospho-1-deoxy-D-ribulos-1-ylimino)methylamino]-1-(5-phospho-beta-D-ribosyl)imidazole-4-carboxamide + L-glutamine = D-erythro-1-(imidazol-4-yl)glycerol 3-phosphate + 5-amino-1-(5-phospho-beta-D-ribosyl)imidazole-4-carboxamide + L-glutamate + H(+) [RHEA:24793]
Step 5 of 9: imidazole glycerol-phosphate synthase (EC 4.3.2.10); glutaminase (EC 3.5.1.2). Genes: hisH (CLV91_1672, A0A495E7Q0)
  5-[(5-phospho-1-deoxy-D-ribulos-1-ylimino)methylamino]-1-(5-phospho-beta-D-ribosyl)imidazole-4-carboxamide + L-glutamine = D-erythro-1-(imidazol-4-yl)glycerol 3-phosphate + 5-amino-1-(5-phospho-beta-D-ribosyl)imidazole-4-carboxamide + L-glutamate + H(+) [RHEA:24793]
  L-glutamine + H2O = L-glutamate + NH4(+) [RHEA:15889]
Step 6 of 9: imidazoleglycerol-phosphate dehydratase (EC 4.2.1.19); histidinol-phosphatase (EC 3.1.3.15). Genes: hisB (CLV91_1671, A0A495E8Q2)
  D-erythro-1-(imidazol-4-yl)glycerol 3-phosphate = 3-(imidazol-4-yl)-2-oxopropyl phosphate + H2O [RHEA:11040]
  L-histidinol phosphate + H2O = L-histidinol + phosphate [RHEA:14465]
Step 7 of 9: histidinol-phosphate transaminase (EC 2.6.1.9). Genes: hisC (CLV91_1670, A0A495E7P8)
  L-histidinol phosphate + 2-oxoglutarate = 3-(imidazol-4-yl)-2-oxopropyl phosphate + L-glutamate [RHEA:23744]
Step 9 of 9: histidinol dehydrogenase (EC 1.1.1.23). Genes: hisD (CLV91_1669, A0A495EAR2)
  L-histidinol + 2 NAD(+) + H2O = L-histidine + 2 NADH + 3 H(+) [RHEA:20641]

Pathway: L-histidine biosynthesis (amino-acid biosynthesis) in Maribacter vaceletii.
